Pathway: RNA degradation - Kosmotoga olearia
KEGG pathway kol03018
Organism: Kosmotoga olearia (Prokaryotes > Bacteria > Thermotogota > Kosmotoga)
The steps and any description are KEGG's general ones. This genome's genes are matched to them by orthology.
Class: Genetic Information Processing > Folding, sorting and degradation

[Genes]
  Kole_1705: enolase [K01689; EC 4.2.1.11]
  Kole_1646: Polyribonucleotide nucleotidyltransferase [K00962; EC 2.7.7.8]
  Kole_1697: ribonuclease R [K12573; EC 3.1.13.1]
  Kole_0922: DEAD/DEAH box helicase domain protein [K05592; EC 5.6.2.7]
  Kole_1871: transcription termination factor Rho [K03628]
  Kole_1566: RNA binding metal dependent phosphohydrolase [K18682; EC 3.1.-.-]
  Kole_1624: 6-phosphofructokinase [K00850; EC 2.7.1.11]
  Kole_0886: chaperone protein DnaK [K04043]
  Kole_1627: chaperonin GroEL [K04077; EC 5.6.1.7]
  Kole_0281: RNA chaperone Hfq [K03666]
